Aminoacyl-tRNA synthetases in Hydrogenimonas

Genome GCA_003945285.1 (Campylobacterota); 22 of 26 orthologous groups present.

- AlaS, Alanyl-tRNA synthetase (COG0013; EC 6.1.1.7): NNO_1922 (BBG66625.1, 856 aa)
- ArgS, Arginyl-tRNA synthetase (COG0018; EC 6.1.1.19): NNO_0258 (BBG64960.1, 528 aa)
- AspS, Aspartyl-tRNA synthetase (COG0173; EC 6.1.1.12): NNO_1355 (BBG66058.1, 589 aa)
- CysS, Cysteinyl-tRNA synthetase (COG0215; EC 6.1.1.16): NNO_1094 (BBG65797.1, 467 aa)
- GatA, Asp-tRNAAsn/Glu-tRNAGln amidotransferase A subunit or related amidase (COG0154; EC 6.3.5.7): NNO_1492 (BBG66195.1, 449 aa)
- GatB, Asp-tRNAAsn/Glu-tRNAGln amidotransferase B subunit (COG0064): NNO_0929 (BBG65632.1, 476 aa)
- GatC, Asp-tRNAAsn/Glu-tRNAGln amidotransferase C subunit (COG0721): NNO_0706 (BBG65409.1, 96 aa)
- GlyS, Glycyl-tRNA synthetase beta subunit (COG0751; EC 6.1.1.14): NNO_1166 (BBG65869.1, 682 aa)
- GlyQ, Glycyl-tRNA synthetase alpha subunit (COG0752; EC 6.1.1.14): NNO_1884 (BBG66587.1, 296 aa)
- HisS, Histidyl-tRNA synthetase (COG0124; EC 6.1.1.21): NNO_0155 (BBG64857.1, 284 aa), NNO_0821 (BBG65524.1, 403 aa)
- IleS, Isoleucyl-tRNA synthetase (COG0060; EC 6.1.1.5): NNO_1494 (BBG66197.1, 917 aa)
- LeuS, Leucyl-tRNA synthetase (COG0495; EC 6.1.1.4): NNO_1856 (BBG66559.1, 814 aa)
- LysU, Lysyl-tRNA synthetase (class II) (COG1190; EC 6.1.1.6): NNO_0699 (BBG65402.1, 507 aa)
- MetG, Methionyl-tRNA synthetase (COG0143; EC 6.1.1.10): NNO_1334 (BBG66037.1, 656 aa)
- PheS, Phenylalanyl-tRNA synthetase alpha subunit (COG0016; EC 6.1.1.20): NNO_1439 (BBG66142.1, 330 aa)
- PheT, Phenylalanyl-tRNA synthetase beta subunit (COG0072; EC 6.1.1.20): NNO_1438 (BBG66141.1, 777 aa)
- ProS, Prolyl-tRNA synthetase (COG0442; EC 6.1.1.15): NNO_0911 (BBG65614.1, 587 aa)
- SerS, Seryl-tRNA synthetase (COG0172; EC 6.1.1.11): NNO_0392 (BBG65095.1, 414 aa)
- TrpS, Tryptophanyl-tRNA synthetase (COG0180; EC 6.1.1.2): NNO_0396 (BBG65099.1, 332 aa)
- TyrS, Tyrosyl-tRNA synthetase (COG0162; EC 6.1.1.1): NNO_1365 (BBG66068.1, 407 aa)
- ThrS, Threonyl-tRNA synthetase (COG0441; EC 6.1.1.3): NNO_2104 (BBG66807.1, 607 aa)
- ValS, Valyl-tRNA synthetase (COG0525; EC 6.1.1.9): NNO_1167 (BBG65870.1, 876 aa)
Not found in this genome: AsnS (COG0017), GRS1 (COG0423), LysS (COG1384), SepRS (COG2024)
